Pathway: Glycerolipid metabolism - Pelagibacterium flavum
KEGG pathway pem00561
Organism: Pelagibacterium flavum (Prokaryotes > Bacteria > Alphaproteobacteria > Pelagibacterium)
The steps and any description are KEGG's general ones. This genome's genes are matched to them by orthology.
Class: Metabolism > Lipid metabolism

Reactions
  1-Acyl-sn-glycerol 3-phosphate => Phosphatidate. Phosphatidate + CoA <=> 1-Acyl-sn-glycerol 3-phosphate + Acyl-CoA (R02241, EC 2.3.1.51). Catalysed by 1-acyl-sn-glycerol-3-phosphate acyltransferase: OF122_03010.
  UDP-glucose => UDP-6-sulfoquinovose. UDP-glucose + Sulfite <=> UDP-6-sulfoquinovose + H2O (R05775, EC 3.13.1.1). Catalysed by UDP-sulfoquinovose synthase: OF122_14265.
  Glycerol => sn-Glycerol 3-phosphate. ATP + Glycerol <=> ADP + sn-Glycerol 3-phosphate (R00847, EC 2.7.1.30). Catalysed by glycerol kinase: glpK (OF122_16290).
  Acyl phosphate + sn-Glycerol 3-phosphate => 1-Acyl-sn-glycerol 3-phosphate. Acyl phosphate + sn-Glycerol 3-phosphate <=> 1-Acyl-sn-glycerol 3-phosphate + Orthophosphate (R12241, EC 2.3.1.275). Catalysed by acyl phosphate:glycerol-3-phosphate acyltransferase: plsY (OF122_09685).
  Digalactosyl-diacylglycerol => 1,2-Diacyl-3-beta-D-galactosyl-sn-glycerol. Digalactosyl-diacylglycerol + H2O <=> 1,2-Diacyl-3-beta-D-galactosyl-sn-glycerol + D-Galactose (R04470, EC 3.2.1.22). Catalysed by alpha-galactosidase: OF122_15365.
  1,2-Diacyl-sn-glycerol => 1,2-Diacyl-3-alpha-D-glucosyl-sn-glycerol. UDP-glucose + 1,2-Diacyl-sn-glycerol <=> UDP + 1,2-Diacyl-3-alpha-D-glucosyl-sn-glycerol (R10850, EC 2.4.1.337). Catalysed by 1,2-diacylglycerol 3-alpha-glucosyltransferase/glucuronosyltransferase: OF122_08155.
  D-Glyceraldehyde <=> D-Glycerate. D-Glyceraldehyde + NAD+ + H2O <=> D-Glycerate + NADH + H+ (R01752, EC 1.2.1.3). Catalysed by aldehyde dehydrogenase (NAD+): OF122_17685.
  D-Glycerate => 2-Phospho-D-glycerate. D-Glycerate + ATP <=> 2-Phospho-D-glycerate + ADP (R08572, EC 2.7.1.165). Catalysed by glycerate 2-kinase: OF122_05260.
  Acyl-[acyl-carrier protein] => Acyl phosphate. Acyl-[acyl-carrier protein] + Orthophosphate <=> Acyl phosphate + Acyl-carrier protein (R12240, EC 2.3.1.274). Catalysed by phosphate acyltransferase: plsX (OF122_11770).
